Organism: Homo sapiens

Components:
1. OSTM1 (Osteopetrosis-associated transmembrane protein 1, UniProt Q86WC4)
2. PCYOX1L (Prenylcysteine oxidase 1-like, UniProt Q8NBM8)
3. PATE1 (Prostate and testis expressed protein 1, UniProt Q8WXA2)

hu.MAP: huMAP3_00147.1
Evidence: machine learning method evidence used in automatic assertion (ECO:0008004)

Complex: Predicted complex OSTM1-PATE1-PCYOX1L
Complex Portal accession: CPX-19606